Type IV secretion system in Candidatus Fokinia solitaria

Genome GCF_003072485.1 (Alphaproteobacteria); 7 of 18 orthologous groups present.

- VirB3, Type IV secretion system core protein VirB3 (COG3702): Fsol_RS00605 (WP_108672977.1, 96 aa)
- VirB4, Type IV secretion system ATPase VirB4 (COG3451): Fsol_RS00600 (WP_108672976.1, 726 aa), Fsol_RS00610 (WP_108672978.1, 798 aa)
- VirB6, Type IV secretion/DNA transfer system core protein VirB6, VirB6//TrbL family (COG3704): Fsol_RS00615 (WP_108672979.1, 934 aa), Fsol_RS00620 (WP_108672980.1, 1380 aa), Fsol_RS02195 (WP_108673265.1, 1175 aa), Fsol_RS03140 (WP_108673432.1, 913 aa)
- VirB8, Type IV secretion/DNA transfer system core protein VirB8 (COG3736): Fsol_RS02325 (WP_108673289.1, 229 aa), Fsol_RS03215 (WP_108673446.1, 215 aa)
- VirB9, Type IV secretion/DNA transfer system protein VirB9/TraO/TrbG/CagX (COG3504): Fsol_RS00990 (WP_108673046.1, 247 aa), Fsol_RS01020 (WP_108673052.1, 272 aa)
- VirB10, Type IV secretion/DNA transfer system protein VirB10/TraF (COG2948): Fsol_RS00995 (WP_108673047.1, 426 aa)
- VirD4, Type IV secretion/DNA transfer system ATPase VirD4/TraG/TraD (COG3505): Fsol_RS02620 (WP_108673566.1, 595 aa)
Not found in this genome: VirB1 (COG6031), VirB2 (COG3838), VirB5 (COG6032), VirB7 (COG6033), VirB11 (COG0630), VirD2 (COG3843), VirJ (COG3946), TraF (COG4959), TrbD (COG5268), TrbF (COG3701), TrbL (COG3846)
